methyl indole-3-acetate interconversion

Organism: Panicum virgatum
Source: SwitchgrassCyc enzyme list, placed on PMN pathways by enzyme name (computationally predicted pathway/genome database)

Identifier: PWY0A-6303
Synonyms: MeIAA interconversion; Methyl IAA biosynthesis; MeIAA biosynthesis
Pathway class: Auxin Biosynthesis
Linked pathways: (indol-3-yl)acetate -> indole-3-acetate biosynthesis II
Evidence in the reference record: experimental
References: PMID 16169896, 18467465, 19369216

Summary (from the reference record of this pathway):
Indole-3-acetic acid (IAA) is an abundant form of the potent phytohormone auxin. It affects many aspects of plant growth and development and also participates in responses to biotic and abiotic stimuli [PMID 15749753, 18541211]. IAA can be conjugated to a number of small molecules, including sugars and amino acids and it can be modified with additional functional groups, including a methyl group. All of these additions, including methylation, can affect the biological activity and biochemical properties of this important hormone [PMID 15749753]. The biological relevance of methyl IAA (MeIAA) is still under investigation. The addition of a methyl group to IAA converts it from an acid to a nonpolar compound and should enable it to cross membranes more easily. [PMID 18467465]. Some experiments suggest that MeIAA is an inactive form of IAA [PMID 18467465]. On the other hand, several studies have shown that the exogenous application of MeIAA can cause auxin-like phenotypic changes in plants, and, in some cases, the phenotypes are even stronger than when IAA is applied directly [PMID 16169896, 17926040]. Therefore, if MeIAA is inactive, this suggests that plants must have adequate levels of MeIAA methylesterase activity to convert exogenously applied MeIAA to IAA. Endogenous MeIAA, like methyl salicylate [PMID 17916738], may be a transport form of the hormone that is moved from its site of production to a site of auxin activity and then transformed into active IAA by methylesterases [PMID 18467465]. MeIAA is difficult to detect in plants [PMID 16169896, 18467465], and this compound only accumulates at very low levels in Arabidopsis [PMID 18367217] however it has been observed in a number of plant species (catalogued in KNApSAcK). In addition, the phenotypic effects caused by changes the levels of IAMT or MES activity in plants argue that this pathway is important for normal plant growth and development [PMID 16169896, 18467465]. Additional work will be needed to clarify the biological role of MeIAA and to identify the taxonomic distribution of this pathway that can reversibly methylate an important regulator of plant growth, development, and environmental response. Please note: Neither MeIAA nor MeIAA methylesterase activity have been experimentally verified in Populus trichocarpa or Picea glauca even though both have active IAA methyltransferases [PMID 17499822, 19369216]. However, it seems likely that the back reaction occurs. Notably, Populus trichocarpa and other Picea species do have predicted proteins with high similarity to the MeIAA methylesterase from Arabidopsis.

Reactions in order:
1. S-adenosyl-L-methionine + (indol-3-yl)acetate => methyl (indol-3-yl)acetate + S-adenosyl-L-homocysteine (EC 2.1.1.278; RXN-9825)
   enzyme: indole-3-acetate carboxyl methyltransferase, encoded by Pavir.7KG388500, Pavir.7NG429500
   follows step 2
2. methyl (indol-3-yl)acetate + H2O => (indol-3-yl)acetate + methanol (EC 3.1.1.1; RXN0A-10711)
   enzyme: carboxylesterase, encoded by Pavir.2NG357600, Pavir.9NG406000, Pavir.2NG548000, Pavir.8KG138906, Pavir.2NG608800, Pavir.2NG652001, Pavir.2NG358300, Pavir.2NG609200, Pavir.8KG010100, Pavir.8KG088200, Pavir.9NG669828, Pavir.7KG180200, Pavir.8KG138907, Pavir.8KG153901, Pavir.8KG141103, Pavir.8KG141107, Pavir.7KG276200, Pavir.4KG046700, Pavir.7KG385400, Pavir.7KG046709, Pavir.4KG043000, Pavir.4KG219310, Pavir.7KG180310, Pavir.4KG227905, Pavir.4KG251500, Pavir.2KG032000, Pavir.2KG068600, Pavir.2KG350300, Pavir.6NG281500, Pavir.6NG281800, Pavir.2KG029916, Pavir.6NG352100, Pavir.6NG112300, Pavir.2KG447600, Pavir.2KG562200, Pavir.2KG112000, Pavir.2KG353205, Pavir.6NG281700, Pavir.6NG281900, Pavir.2KG562400, Pavir.2KG068400, Pavir.2KG353000, Pavir.2KG353600, Pavir.2KG031000, Pavir.2KG031300, Pavir.2KG563100, Pavir.2KG068700, Pavir.2KG354000, Pavir.2KG354100, Pavir.1NG196900, Pavir.1NG241719, Pavir.1NG308900, Pavir.2KG068500, Pavir.1NG186000, Pavir.2KG353400, Pavir.2KG353700, Pavir.1NG461400, Pavir.2KG304200, Pavir.2KG353100, Pavir.2KG530900, Pavir.2KG030600, Pavir.2KG031600, Pavir.2KG562832, Pavir.1NG416800, Pavir.1NG146900, Pavir.2KG253500, Pavir.2KG350100, Pavir.2KG354200, Pavir.5NG275620, Pavir.2KG032132, Pavir.5NG082662, Pavir.2KG563000, Pavir.3NG053800, Pavir.5NG082581, Pavir.5NG100800, Pavir.3NG141401, Pavir.3NG040000, Pavir.3NG051300, Pavir.3NG140929, Pavir.5NG029400, Pavir.5NG032208, Pavir.5NG083000, Pavir.3NG258023, Pavir.3NG308400, Pavir.3NG140930, Pavir.5NG219600, Pavir.5NG029500, Pavir.5NG029600, Pavir.5NG020200, Pavir.5NG012535, Pavir.5NG029200, Pavir.5NG031508, Pavir.3NG052900, Pavir.5NG020300, Pavir.9KG528500, Pavir.9KG403621, Pavir.9KG426890, Pavir.9KG498552, Pavir.9KG116285, Pavir.3NG040840, Pavir.3NG040750, Pavir.9KG415000, Pavir.9KG265700, Pavir.6KG399800, Pavir.6KG309300, Pavir.6KG309600, Pavir.3KG127917, Pavir.6KG309900, Pavir.3KG073000, Pavir.6KG247700, Pavir.3KG364100, Pavir.3KG087100, Pavir.3KG087400, Pavir.3KG076200, Pavir.3KG284800, Pavir.3KG128565, Pavir.1KG096000, Pavir.1KG250400, Pavir.1KG273800, Pavir.1KG153800, Pavir.1KG171200, Pavir.5KG031200, Pavir.5KG087048, Pavir.5KG086261, Pavir.5KG087835, Pavir.7NG270900, Pavir.5KG020800, Pavir.7NG185300, Pavir.5KG031400, Pavir.5KG084687, Pavir.7NG044567, Pavir.7NG098600, Pavir.5KG654300, Pavir.5KG029300, Pavir.7NG432000, Pavir.5KG020900, Pavir.9NG406028, Pavir.5KG731500, Pavir.5KG027100, Pavir.9NG405800, Pavir.5KG029500, Pavir.2NG016900, Pavir.5KG020601, Pavir.5KG020700, Pavir.5KG029400, Pavir.5KG033280, Pavir.2NG640300, Pavir.5KG164900, Pavir.5KG228200, Pavir.2NG057500, Pavir.8NG191201, Pavir.8NG076000, Pavir.2NG047100, Pavir.2NG047600, Pavir.8NG190700, Pavir.2NG357800, Pavir.9NG406014, Pavir.4NG092017, Pavir.9NG567728, Pavir.8NG190600, Pavir.4NG170600, Pavir.2NG353500, Pavir.2NG358006, Pavir.4NG230553, Pavir.4NG230564, Pavir.2NG049538, Pavir.4NG060101, Pavir.2NG358000, Pavir.2NG359200, Pavir.4NG230597, Pavir.2NG025500, Pavir.2NG325300, Pavir.2NG047500, Pavir.4NG230443, Pavir.4NG037100, Pavir.2NG358306, Pavir.4NG230487, Pavir.4NG230520, Pavir.4NG230586, Pavir.2NG501500, Pavir.9NG225300, Pavir.2NG646532, Pavir.2NG651901, Pavir.2NG154500, Pavir.2NG358003, Pavir.4NG089800, Pavir.4NG094800, Pavir.9NG498384, Pavir.2NG047300, Pavir.2NG047400
   enzyme: Carboxylesterase, encoded by Pavir.8KG023600, Pavir.8KG023700, Pavir.8KG123600, Pavir.4KG348500, Pavir.2KG066505, Pavir.3NG006118, Pavir.5NG618900, Pavir.3NG008124, Pavir.5NG245300, Pavir.3KG021388, Pavir.3KG014394, Pavir.3KG267479, Pavir.5KG753000, Pavir.5KG752700, Pavir.5KG361200, Pavir.2NG475240, Pavir.8NG233500, Pavir.9NG423200

Genes (210): Pavir.7KG388500, Pavir.7NG429500, Pavir.2NG357600, Pavir.9NG406000, Pavir.2NG548000, Pavir.8KG138906, Pavir.2NG608800, Pavir.2NG652001, Pavir.2NG358300, Pavir.2NG609200, Pavir.8KG010100, Pavir.8KG088200, Pavir.9NG669828, Pavir.8KG023600, Pavir.8KG023700, Pavir.8KG123600, Pavir.7KG180200, Pavir.8KG138907, Pavir.8KG153901, Pavir.8KG141103, Pavir.8KG141107, Pavir.7KG276200, Pavir.4KG348500, Pavir.4KG046700, Pavir.7KG385400, Pavir.7KG046709, Pavir.4KG043000, Pavir.4KG219310, Pavir.7KG180310, Pavir.4KG227905, Pavir.4KG251500, Pavir.2KG032000, Pavir.2KG068600, Pavir.2KG350300, Pavir.6NG281500, Pavir.6NG281800, Pavir.2KG029916, Pavir.6NG352100, Pavir.6NG112300, Pavir.2KG447600, Pavir.2KG562200, Pavir.2KG112000, Pavir.2KG353205, Pavir.6NG281700, Pavir.6NG281900, Pavir.2KG562400, Pavir.2KG066505, Pavir.2KG068400, Pavir.2KG353000, Pavir.2KG353600, Pavir.2KG031000, Pavir.2KG031300, Pavir.2KG563100, Pavir.2KG068700, Pavir.2KG354000, Pavir.2KG354100, Pavir.1NG196900, Pavir.1NG241719, Pavir.1NG308900, Pavir.2KG068500, Pavir.1NG186000, Pavir.2KG353400, Pavir.2KG353700, Pavir.1NG461400, Pavir.2KG304200, Pavir.2KG353100, Pavir.2KG530900, Pavir.2KG030600, Pavir.2KG031600, Pavir.2KG562832, Pavir.1NG416800, Pavir.1NG146900, Pavir.2KG253500, Pavir.2KG350100, Pavir.2KG354200, Pavir.5NG275620, Pavir.2KG032132, Pavir.5NG082662, Pavir.2KG563000, Pavir.3NG006118, Pavir.3NG053800, Pavir.5NG082581, Pavir.5NG100800, Pavir.3NG141401, Pavir.3NG040000, Pavir.3NG051300, Pavir.3NG140929, Pavir.5NG029400, Pavir.5NG032208, Pavir.5NG083000, Pavir.3NG258023, Pavir.3NG308400, Pavir.5NG618900, Pavir.3NG140930, Pavir.5NG219600, Pavir.5NG029500, Pavir.5NG029600, Pavir.5NG020200, Pavir.5NG012535, Pavir.5NG029200, Pavir.5NG031508, Pavir.3NG008124, Pavir.3NG052900, Pavir.5NG020300, Pavir.5NG245300, Pavir.9KG528500, Pavir.9KG403621, Pavir.9KG426890, Pavir.9KG498552, Pavir.9KG116285, Pavir.3NG040840, Pavir.3NG040750, Pavir.9KG415000, Pavir.9KG265700, Pavir.6KG399800, Pavir.6KG309300, Pavir.6KG309600, Pavir.3KG127917, Pavir.6KG309900, Pavir.3KG073000, Pavir.6KG247700, Pavir.3KG364100, Pavir.3KG021388, Pavir.3KG014394, Pavir.3KG267479, Pavir.3KG087100, Pavir.3KG087400, Pavir.3KG076200, Pavir.3KG284800, Pavir.3KG128565, Pavir.1KG096000, Pavir.1KG250400, Pavir.1KG273800, Pavir.1KG153800, Pavir.1KG171200, Pavir.5KG031200, Pavir.5KG087048, Pavir.5KG753000, Pavir.5KG086261, Pavir.5KG087835, Pavir.7NG270900, Pavir.5KG020800, Pavir.7NG185300, Pavir.5KG031400, Pavir.5KG084687, Pavir.7NG044567, Pavir.7NG098600, Pavir.5KG654300, Pavir.5KG029300, Pavir.7NG432000, Pavir.5KG020900, Pavir.9NG406028, Pavir.5KG731500, Pavir.5KG027100, Pavir.9NG405800, Pavir.5KG029500, Pavir.2NG016900, Pavir.5KG020601, Pavir.5KG020700, Pavir.5KG029400, Pavir.5KG033280, Pavir.2NG640300, Pavir.5KG164900, Pavir.5KG228200, Pavir.2NG057500, Pavir.8NG191201, Pavir.5KG752700, Pavir.5KG361200, Pavir.2NG475240, Pavir.8NG076000, Pavir.2NG047100, Pavir.2NG047600, Pavir.8NG190700, Pavir.8NG233500, Pavir.2NG357800, Pavir.9NG406014, Pavir.4NG092017, Pavir.9NG567728, Pavir.8NG190600, Pavir.4NG170600, Pavir.2NG353500, Pavir.2NG358006, Pavir.4NG230553, Pavir.4NG230564, Pavir.2NG049538, Pavir.4NG060101, Pavir.2NG358000, Pavir.2NG359200, Pavir.4NG230597, Pavir.2NG025500, Pavir.2NG325300, Pavir.2NG047500, Pavir.4NG230443, Pavir.4NG037100, Pavir.2NG358306, Pavir.4NG230487, Pavir.4NG230520, Pavir.4NG230586, Pavir.2NG501500, Pavir.9NG225300, Pavir.9NG423200, Pavir.2NG646532, Pavir.2NG651901, Pavir.2NG154500, Pavir.2NG358003, Pavir.4NG089800, Pavir.4NG094800, Pavir.9NG498384, Pavir.2NG047300, Pavir.2NG047400
